Acetyl-CoA biosynthesis in Endomicrobium proavitum

Class: Metabolic intermediate biosynthesis. Proteins placed by automatic annotation (unreviewed entries).

Sub-pathway: acetyl-CoA from acetate
Step 1 of 2: acetate kinase (EC 2.7.2.1). Genes: ackA (Epro_0347, A0A0G3WGD2)
  acetate + ATP = acetyl phosphate + ADP [RHEA:11352]
